A KEGG organism pathway
Organism: Cellulomonas iranensis (Prokaryotes > Bacteria > Actinomycetota > Cellulomonas)
Derived from the reference map by orthology, which does not show that the pathway is active here.

Reactions:
- 7-Methyl-3-oxo-6-octenoyl-CoA => 5-Methylhex-4-enoyl-CoA. 7-Methyl-3-oxo-6-octenoyl-CoA + CoA <=> 5-Methylhex-4-enoyl-CoA + Acetyl-CoA (R08091, EC 2.3.1.16). Catalysed by acetyl-CoA acyltransferase: LFM56_09685.
- 5-Methyl-3-oxo-4-hexenoyl-CoA => 3-Methylcrotonyl-CoA. 5-Methyl-3-oxo-4-hexenoyl-CoA + CoA <=> 3-Methylcrotonyl-CoA + Acetyl-CoA (R08095, EC 2.3.1.16). Catalysed by acetyl-CoA acyltransferase: LFM56_09685.

The pathway described above: Pinene, camphor and geraniol degradation - Cellulomonas iranensis
KEGG pathway cira00907
Class: Metabolism > Metabolism of terpenoids and polyketides
